Organism: Caenorhabditis elegans
Category: Metabolic
Propagated by homology from PW000019

## Description
D-Amino acids have been show to be present in high concentrations in humans and play a role in biological functions. D-Amino may have negative effects as they can be found in some bacteria or form spontaneously in certain reactions. D-Amino acid oxidase (DAAO) is one of the main enzymes that metabolize D-Amino acids via deamination. DAAO is highly specific towards D-amino acids and favours free neutral D-amino acids or those with hydrophobic, polar or aromatic groups. Acidic amino acids are not catalyze by DAOO.

## Reactions and transport
1. Oxygen + D-Ornithine + Water => 5-Amino-2-oxopentanoic acid + Ammonia + Hydrogen peroxide; catalyst: D-amino-acid oxidase (daao-1); EC 1.4.3.3; in Peroxisome
2. 5-Amino-2-oxopentanoic acid + Urea <=> Water + 2-Oxoarginine; spontaneous; in Peroxisome
3. 5-Amino-2-oxopentanoic acid <=> 1-Pyrroline-2-carboxylic acid + Water; spontaneous; in Peroxisome
4. Oxygen + Water + D-Arginine => Ammonia + Hydrogen peroxide + 2-Oxoarginine; catalyst: D-amino-acid oxidase (daao-1); EC 1.4.3.3; in Peroxisome

## Linked pathways
Intestinal Microflora via D-Ornithine, D-Arginine

## Proteins
D-amino-acid oxidase (daao-1, Q95XG9)

## Metabolites
1-Pyrroline-2-carboxylic acid; 2-Oxoarginine; 5-Amino-2-oxopentanoic acid; Ammonia; D-Arginine; D-Ornithine; Hydrogen peroxide; Oxygen; Urea; Water

Pathway: D-Arginine and D-Ornithine Metabolism (SMP0087433, PW088452)